A KEGG organism pathway
Organism: Thermobacillus composti (Prokaryotes > Bacteria > Bacilli > Thermobacillus)
Projected from a reference pathway through KEGG orthologs, so not all of it need apply to this organism.

Reaction sequence 1 (genes listed for only part of it)
(1) D-Glyceraldehyde 3-phosphate + Pyruvate <=> 1-Deoxy-D-xylulose 5-phosphate. Pyruvate + D-Glyceraldehyde 3-phosphate <=> 1-Deoxy-D-xylulose 5-phosphate + CO2 (R05636, EC 2.2.1.7). Catalysed by 1-deoxy-D-xylulose-5-phosphate synthase: Theco_1968.
(2) 1-Deoxy-D-xylulose 5-phosphate => 2-C-Methyl-D-erythritol 4-phosphate. 2-C-Methyl-D-erythritol 4-phosphate + NADP+ <=> 1-Deoxy-D-xylulose 5-phosphate + NADPH + H+ (R05688, EC 1.1.1.267). Catalysed by 1-deoxy-D-xylulose-5-phosphate reductoisomerase: Theco_2065.
(3) 2-C-Methyl-D-erythritol 4-phosphate => 4-(Cytidine 5'-diphospho)-2-C-methyl-D-erythritol. 2-C-Methyl-D-erythritol 4-phosphate + CTP <=> 4-(Cytidine 5'-diphospho)-2-C-methyl-D-erythritol + Diphosphate (R05633, EC 2.7.7.60). Catalysed by 2-C-methyl-D-erythritol 4-phosphate cytidylyltransferase: Theco_0247.
(4) 4-(Cytidine 5'-diphospho)-2-C-methyl-D-erythritol => 2-Phospho-4-(cytidine 5'-diphospho)-2-C-methyl-D-erythritol. 4-(Cytidine 5'-diphospho)-2-C-methyl-D-erythritol + ATP <=> 2-Phospho-4-(cytidine 5'-diphospho)-2-C-methyl-D-erythritol + ADP (R05634, EC 2.7.1.148). Catalysed by 4-diphosphocytidyl-2-C-methyl-D-erythritol kinase: Theco_3725.
(5) 2-Phospho-4-(cytidine 5'-diphospho)-2-C-methyl-D-erythritol => 2-C-Methyl-D-erythritol 2,4-cyclodiphosphate. Reaction R05637. No gene is listed for this step.
(6) 2-C-Methyl-D-erythritol 2,4-cyclodiphosphate => 1-Hydroxy-2-methyl-2-butenyl 4-diphosphate. 2-C-Methyl-D-erythritol 2,4-cyclodiphosphate + 2 Reduced ferredoxin <=> 1-Hydroxy-2-methyl-2-butenyl 4-diphosphate + H2O + 2 Oxidized ferredoxin (R08689, EC 1.17.7.1). Catalysed by (E)-4-hydroxy-3-methylbut-2-enyl-diphosphate synthase: Theco_2581. Alternatively: 1-Hydroxy-2-methyl-2-butenyl 4-diphosphate + H2O + Oxidized flavodoxin <=> 2-C-Methyl-D-erythritol 2,4-cyclodiphosphate + Reduced flavodoxin (R10859, EC 1.17.7.3). Catalysed by (E)-4-hydroxy-3-methylbut-2-enyl-diphosphate synthase: Theco_2581.
(7) 1-Hydroxy-2-methyl-2-butenyl 4-diphosphate => Isopentenyl diphosphate. 1-Hydroxy-2-methyl-2-butenyl 4-diphosphate + 2 Reduced ferredoxin + 2 H+ <=> Isopentenyl diphosphate + 2 Oxidized ferredoxin + H2O (R05884, EC 1.17.7.4). Catalysed by 4-hydroxy-3-methylbut-2-en-1-yl diphosphate reductase: Theco_2697.
(8) Isopentenyl diphosphate <=> Dimethylallyl diphosphate. Reaction R01123. No gene is listed for this step.

Reaction sequence 2
(1) Dimethylallyl diphosphate + Isopentenyl diphosphate => Geranyl diphosphate. Dimethylallyl diphosphate + Isopentenyl diphosphate <=> Diphosphate + Geranyl diphosphate (R01658, EC 2.5.1.1). Catalysed by geranylgeranyl diphosphate synthase, type II: Theco_1969.
(2) Geranyl diphosphate + Isopentenyl diphosphate => trans,trans-Farnesyl diphosphate. Geranyl diphosphate + Isopentenyl diphosphate <=> Diphosphate + trans,trans-Farnesyl diphosphate (R02003, EC 2.5.1.10). Catalysed by geranylgeranyl diphosphate synthase, type II: Theco_1969.
(3) trans,trans-Farnesyl diphosphate + Isopentenyl diphosphate => Geranylgeranyl diphosphate. trans,trans-Farnesyl diphosphate + Isopentenyl diphosphate <=> Diphosphate + Geranylgeranyl diphosphate (R02061, EC 2.5.1.29). Catalysed by geranylgeranyl diphosphate synthase, type II: Theco_1969.

Further reactions
  Acetyl-CoA <=> Acetoacetyl-CoA. 2 Acetyl-CoA <=> CoA + Acetoacetyl-CoA (R00238, EC 2.3.1.9). Catalysed by acetyl-CoA C-acetyltransferase: Theco_0414.
  trans-Anhydromevalonate 5-phosphate => Isopentenyl phosphate. trans-Anhydromevalonate 5-phosphate <=> Isopentenyl phosphate + CO2 (R12895, EC 4.1.1.126). Catalysed by flavin prenyltransferase: Theco_1854.
  1-Hydroxy-2-methyl-2-butenyl 4-diphosphate => Dimethylallyl diphosphate. Dimethylallyl diphosphate + 2 Oxidized ferredoxin + H2O <=> 1-Hydroxy-2-methyl-2-butenyl 4-diphosphate + 2 Reduced ferredoxin + 2 H+ (R08210, EC 1.17.7.4). Catalysed by 4-hydroxy-3-methylbut-2-en-1-yl diphosphate reductase: Theco_2697.
  trans,trans-Farnesyl diphosphate => di-trans,poly-cis-Undecaprenyl diphosphate. trans,trans-Farnesyl diphosphate + 8 Isopentenyl diphosphate <=> di-trans,poly-cis-Undecaprenyl diphosphate + 8 Diphosphate (R06447, EC 2.5.1.31). Catalysed by undecaprenyl diphosphate synthase: Theco_2067.
  trans,trans-Farnesyl diphosphate => all-trans-Heptaprenyl diphosphate. trans,trans-Farnesyl diphosphate + 4 Isopentenyl diphosphate <=> all-trans-Heptaprenyl diphosphate + 4 Diphosphate (R09247, EC 2.5.1.30). Catalysed by heptaprenyl diphosphate synthase component 1: Theco_1857; heptaprenyl diphosphate synthase component 2: Theco_1852.

This pathway is Terpenoid backbone biosynthesis - Thermobacillus composti.
KEGG pathway tco00900
Class: Metabolism > Metabolism of terpenoids and polyketides

Terpenoids, also known as isoprenoids, are a large class of natural products consisting of isoprene (C5) units. There are two biosynthetic pathways, the mevalonate pathway and the non-mevalonate pathway or the MEP/DOXP pathway, for the terpenoid building blocks: isopentenyl diphosphate (IPP) and dimethylallyl diphosphate (DMAPP). The action of prenyltransferases then generates higher-order building blocks: geranyl diphosphate (GPP), farsenyl diphosphate (FPP), and geranylgeranyl diphosphate (GGPP), which are the precursors of monoterpenoids (C10), sesquiterpenoids (C15), and diterpenoids (C20), respectively. Condensation of these building blocks gives rise to the precursors of sterols (C30) and carotenoids (C40). The MEP/DOXP pathway is absent in higher animals and fungi, but in green plants the MEP/DOXP and mevalonate pathways co-exist in separate cellular compartments. The MEP/DOXP pathway, operating in the plastids, is responsible for the formation of essential oil monoterpenes and linalyl acetate, some sesquiterpenes, diterpenes, and carotenoids and phytol. The mevalonate pathway, operating in the cytosol, gives rise to triterpenes, sterols, and most sesquiterpenes.
